A KEGG organism pathway
Organism: Burkholderia humptydooensis FDAARGOS_899 (Prokaryotes > Bacteria > Betaproteobacteria > Burkholderia)
Derived from the reference map by orthology, which does not show that the pathway is active here.

[Genes]
ddpX (I6G56_23225): D-alanyl-D-alanine dipeptidase [K08641; EC 3.4.13.22]
I6G56_17935: D-alanine--D-alanine ligase [K01921; EC 6.3.2.4]
alr (I6G56_13140): alanine racemase [K01775; EC 5.1.1.1]
alr (I6G56_24485): alanine racemase [K01775; EC 5.1.1.1]
murF (I6G56_17965): UDP-N-acetylmuramoyl-tripeptide--D-alanyl-D-alanine ligase [K01929; EC 6.3.2.10]
I6G56_17960: phospho-N-acetylmuramoyl-pentapeptide-transferase [K01000; EC 2.7.8.13]
murG (I6G56_17945): undecaprenyldiphospho-muramoylpentapeptide beta-N-acetylglucosaminyltransferase [K02563; EC 2.4.1.227]

This pathway is Vancomycin resistance - Burkholderia humptydooensis FDAARGOS_899.
KEGG pathway bhg01502
Class: Human Diseases > Drug resistance: antimicrobial

Vancomycin (VCM) is a glycopeptide antibiotic agent that inhibits the synthesis of peptidolgycan in the production of bacterial cell walls. It is active in most Gram-positive bacteria and acts by binding to the D-Ala-D-Ala C-terminus of pentapeptide, thus blocking the addition of subunits to the peptidoglycan backbone. The resistance to VCM was first described among enterococci in the late 1980s in Europe. Subsequently, vancomycin-resistant enteococci (VRE) have been observed in many countries. The genes encoding resistance are carried on plasmids that can tranfer themselves from cell to cell and on tranponsons that can jump from plamids to the chromosome. Up to now, at least six resistance operon types are characterized, namely VanA, VanB, VanC, VanD, VanE and VanG. The VanA and VanB operons are detected on plasmids or in the chromosome, whereas the rest are found in the chromosome. In addition, Streptomyces, which is non-pathogenic, non-glycopeptide-producing actinomycete, also shows high-level resistance to VCM. In Streptomyces, novel genes (vanK and vanJ) are characterized with no counterparts found in the resistance clusters of pathogenic bacteria. The expression of vancomycin resistance pathway is induced by the VanS-VanR two component system, and D-Ala-D-Lac or D-Ala-D-Ser dipsipeptides are formed in place of D-Ala-D-Ala dipeptide. Thus, VCM cannot bind to pentadepsipeptide[D-Lac] or pentadepsipeptide[D-Ser]. The D-Ala-D-Lac variation shows high levels of resistance to VCM, especially in VanA type, wheras the D-Ala-D-Ser variation shows low levels of resistance. The modified pepidoglycan can interact with cross-linking enzymes (PBPs), thus cell wall is successfully formed.
